One subsystem of EMBL GEMs Mycobacterium triplex DSM 44626, a genome-scale metabolic model of Mycobacterium triplex DSM 44626: 6 reactions and 9 genes.
The model file names no subsystems; reactions are grouped by the subsystem or pathway that their identifiers have in BiGG, VMH, KEGG or MetaCyc, so a group may be only a fragment of its pathway.

1. Fatty acid  CoA ligase  hexadecanoate, EC 6.2.1.3
   ATP + Coenzyme A + Hexadecanoate (n-C16:0) → AMP + Palmitoyl-CoA (n-C16:0CoA) + Diphosphate  (cytosol)
   Genes: WP_036466202.1 or WP_036466595.1 or WP_036468454.1 or WP_036469853.1 or WP_036470964.1 or WP_051641087.1 or WP_084163418.1 or WP_084163464.1

2. Fatty acid  CoA ligase  hexadecenoate
   ATP + Coenzyme A + Hexadecenoate (n-C16:1) → AMP + Hexadecenoyl-CoA (n-C16:1CoA) + Diphosphate  (cytosol)
   Genes: WP_036466202.1 or WP_036466595.1 or WP_051641087.1 or WP_084163418.1 or WP_084163464.1

3. Fatty acid  CoA ligase  octadecanoate, EC 6.2.1.3
   ATP + Coenzyme A + Octadecanoate (n-C18:0) → AMP + Diphosphate + Stearoyl-CoA (n-C18:0CoA)  (cytosol)
   Genes: WP_084163464.1

4. Fatty acid  CoA ligase  octadecenoate
   ATP + Coenzyme A + Octadecenoate (n-C18:1) → AMP + Octadecenoyl-CoA (n-C18:1CoA) + Diphosphate  (cytosol)
   Genes: WP_036466202.1 or WP_036466595.1 or WP_036468838.1 or WP_051641087.1 or WP_084163418.1 or WP_084163464.1

5. Fatty-acid--CoA ligase
   ATP + Coenzyme A + Arachidic acid → AMP + Diphosphate + Arachidyl coenzyme A  (cytosol)
   Genes: WP_084163464.1

6. Fatty-acid--CoA ligase (octanoate), EC 6.2.1.3
   ATP + Coenzyme A + Octanoate (n-C8:0) → AMP + Octanoyl-CoA (n-C8:0CoA) + Diphosphate  (cytosol)
   Genes: WP_036468454.1 or WP_084163464.1

Genes: WP_036466202.1, WP_036466595.1, WP_036468454.1, WP_036469853.1, WP_036470964.1, WP_051641087.1, WP_084163418.1, WP_084163464.1, WP_036468838.1

Subsystem: Fatty acid activation